Development of root hair

Organism: Oryza nivara
Source: Plant Reactome R-ONI-9639861; GO: root hair cell development (GO:0080147)

Inferred computationally, by protein orthology, from the curated rice pathway; names of forms and residue numbers follow that pathway's proteins.

Parent pathway: Root structure development

Steps (the source gives no order):

Reaction 1: Expression of XXT1
Outputs: ONIVA02G38780
Takes place in: cell wall

Reaction 2: Expression of CSLD1
Outputs: ONIVA12G13480
Takes place in: plasma membrane

Reaction 3: Expression of EXPA17
Outputs: ONIVA06G00540
Takes place in: cell wall

Reaction 4: Expression of FH1
Outputs: ONIVA01G45530
Takes place in: plasma membrane

Reaction 5: Expression of SNDP1
Outputs: ONIVA10G01470
Takes place in: plasma membrane

Reaction 6: Expression of AUX1
Outputs: ONIVA01G42550
Takes place in: plasma membrane

Reaction 7: Expression of NOX3
Outputs: ONIVA01G41340
Takes place in: plasma membrane

Reaction 8: Expression of ABIL2
Outputs: ONIVA05G29850
Takes place in: cytosol

Reaction 9: Expression of SAPK10
Outputs: ONIVA11G15240
Takes place in: cytosol

Genes (9): ONIVA01G41340, ONIVA01G42550, ONIVA01G45530, ONIVA02G38780, ONIVA05G29850, ONIVA06G00540, ONIVA10G01470, ONIVA11G15240, ONIVA12G13480